Organism: Ricinus communis. PlantSEED functional roles with their genes and reactions; genes were assigned by protein similarity to curated Arabidopsis enzymes.

Aspartate aminotransferase (EC 2.6.1.1)
  genes: 29794.m003445, 29912.m005501, 30015.m000224, 28738.m000146, 29794.m003446, 29848.m004567, 29877.m000466, 28815.m000073
  2-Oxoglutarate + L-Tyrosine <=> L-Glutamate + p-hydroxyphenylpyruvate
  2-Oxoglutarate + L-Phenylalanine <=> L-Glutamate + Phenylpyruvate
  2-Oxoglutarate + L-Aspartate <=> L-Glutamate + Oxaloacetate
Histidinol-phosphate aminotransferase (EC 2.6.1.9)
  genes: 29785.m000952
  2-Oxoglutarate + L-histidinol-phosphate <=> L-Glutamate + imidazole acetol-phosphate
  2-Oxoglutarate + L-Tyrosine <=> L-Glutamate + p-hydroxyphenylpyruvate
Tyrosine aminotransferase (EC 2.6.1.5)
  genes: 29983.m003144, 29983.m003145, 29705.m000603
  2-Oxoglutarate + L-Tyrosine <=> L-Glutamate + p-hydroxyphenylpyruvate
4-hydroxyphenylpyruvate dioxygenase (EC 1.13.11.27)
  genes: 29993.m001037
  O2 + p-hydroxyphenylpyruvate => CO2 + Homogentisate
Homogentisate solanesyltransferase (EC 2.5.-)
  genes: 27553.m000325
  H+ + Homogentisate + Solanesyl diphosphate => CO2 + PPi + 2-Methyl-6-solanyl-1,4-benzoquinol
2-methyl-6-solanyl-1,4-benzoquinone methyltransferase, eukaryotic type
  genes: 29844.m003204, 29883.m001968
  S-Adenosyl-L-methionine + 2-Methyl-6-solanyl-1,4-benzoquinol <=> S-Adenosyl-homocysteine + H+ + Plastoquinol-9
Solanesyl diphosphate synthase (EC 2.5.1.85)
  genes: 29989.m000426, 29759.m000284
  Isopentenyldiphosphate + pendp => PPi + all-trans-Hexaprenyl diphosphate
  Isopentenyldiphosphate + Geranylgeranyl diphosphate => PPi + pendp
  Isopentenyldiphosphate + Solanesyl diphosphate => PPi + all trans Decaprenyl diphosphate
  Isopentenyldiphosphate + Farnesylfarnesylgeraniol => PPi + Solanesyl diphosphate
  Isopentenyldiphosphate + Farnesyldiphosphate => PPi + Geranylgeranyl diphosphate
  Isopentenyldiphosphate + all-trans-Heptaprenyl diphosphate => PPi + Farnesylfarnesylgeraniol
  Isopentenyldiphosphate + all-trans-Hexaprenyl diphosphate => PPi + all-trans-Heptaprenyl diphosphate

PlantSEED subsystem: Plastoquinone biosynthesis.
Class: Cofactors
MetaCyc pathways covered: plastoquinol-9 biosynthesis I; 4-hydroxyphenylpyruvate biosynthesis